GDP-alpha-D-mannose biosynthesis in Malassezia restricta CBS 7877

Class: Nucleotide-sugar biosynthesis. Proteins placed by automatic annotation (unreviewed entries).

Sub-pathway: alpha-D-mannose 1-phosphate from D-fructose 6-phosphate
Step 1 of 2: mannose-6-phosphate isomerase (EC 5.3.1.8). Genes: PMI40 (DNF11_0616, A0A3G2S1C7)
  D-mannose 6-phosphate = D-fructose 6-phosphate [RHEA:12356]
Step 2 of 2: phosphomannomutase (EC 5.4.2.8). Genes: SEC53 (DNF11_1907, A0A3G2S9W7)
  alpha-D-mannose 1-phosphate = D-mannose 6-phosphate [RHEA:11140]
